Glycerophospholipid metabolism in Spiroplasma culicicola AES-1

Class: Membrane lipid metabolism. Proteins placed by automatic annotation (unreviewed entries).

Member: glycerol-3-phosphate dehydrogenase [NAD(P)(+)] (EC 1.1.1.94); glycerol-3-phosphate dehydrogenase (NAD(+)) (EC 1.1.1.8). Genes: gpsA (SCULI_v1c03210, W6A6N9)
  sn-glycerol 3-phosphate + NAD(+) = dihydroxyacetone phosphate + NADH + H(+) [RHEA:11092]
  sn-glycerol 3-phosphate + NADP(+) = dihydroxyacetone phosphate + NADPH + H(+) [RHEA:11096]
